Organism: Novipirellula galeiformis. Proteins placed by automatic annotation (unreviewed entries).

Sub-pathway: acetyl-CoA from acetate
Step 1 of 2: acetate kinase (EC 2.7.2.1). Genes: ackA_2 (Pla52o_48880, A0A5C6BZJ6), ackA_1 (Pla52o_23410, A0A5C6CLU2)
  acetate + ATP = acetyl phosphate + ADP [RHEA:11352]
Step 2 of 2: phosphate acetyltransferase (EC 2.3.1.8). Genes: pta (Pla52o_23400, A0A5C6CHN3)
  acetyl-CoA + phosphate = acetyl phosphate + CoA [RHEA:19521]

Pathway: acetyl-CoA biosynthesis (metabolic intermediate biosynthesis) in Novipirellula galeiformis.
